Organism: Pisum sativum
Source: MapMan bin assignment (PLAZA 5.0)

Genes assigned to this bin (1):
- Psat5g092360

MapMan bin: RNA processing > messenger ribonucleoparticle (mRNP) export > mRNP remodeling > LOS4 helicase-regulatory factor (GLE1)
Identifier: 16.10.3.2
Parent bin: RNA processing > messenger ribonucleoparticle (mRNP) export > mRNP remodeling
